# Fructose and mannose metabolism - Micropterus salmoides (largemouth bass)
KEGG pathway msam00051
Organism: Micropterus salmoides (largemouth bass) (Eukaryotes > Animals > Fishes > other Teleostei)
Projected from a reference pathway through KEGG orthologs, so not all of it need apply to this organism.
Class: Metabolism > Carbohydrate metabolism

GDP-Man biosynthesis, Man => GDP-Man (module M01015, complete in this genome)
1. D-Mannose => D-Mannose 6-phosphate. ATP + D-Mannose <=> ADP + D-Mannose 6-phosphate (R01326, EC 2.7.1.1). Catalysed by hexokinase: 119884553, hkdc1 (119889993), 119889994, 119891113, 119891493, 119895022, 119897855.
2. D-Mannose 6-phosphate <=> D-Mannose 1-phosphate (R01818, EC 5.4.2.8). Catalysed by phosphomannomutase: pmm1 (119884758), pmm2 (119899815).
3. D-Mannose 1-phosphate => GDP-mannose. GTP + D-Mannose 1-phosphate <=> Diphosphate + GDP-mannose (R00885, EC 2.7.7.13). Catalysed by mannose-1-phosphate guanylyltransferase: gmppb (119882026), gmppaa (119903910).

GDP-L-Fuc biosynthesis, GDP-Man => GDP-L-Fuc (module M01016, complete in this genome)
1. GDP-mannose => GDP-4-dehydro-6-deoxy-D-mannose. GDP-mannose <=> GDP-4-dehydro-6-deoxy-D-mannose + H2O (R00888, EC 4.2.1.47). Catalysed by GDPmannose 4,6-dehydratase: gmds (119900282).
2. GDP-4-dehydro-6-deoxy-D-mannose => GDP-L-fucose. GDP-L-fucose + NADP+ <=> GDP-4-dehydro-6-deoxy-D-mannose + NADPH + H+ (R05692, EC 1.1.1.271). Catalysed by GDP-L-fucose synthase: 119887949, 119900290.

Further reactions
* D-Fructose 6-phosphate <=> D-Mannose 6-phosphate. D-Mannose 6-phosphate <=> D-Fructose 6-phosphate (R00772, EC 5.3.1.8). Catalysed by mannose-6-phosphate isomerase: mpi (119893542).
* D-Fructose => D-Fructose 6-phosphate. ATP + D-Fructose <=> ADP + D-Fructose 6-phosphate (R00760, EC 2.7.1.1). Catalysed by hexokinase: 119884553, hkdc1, 119889994, 119891113, 119891493, 119895022, 119897855.
* D-Fructose 6-phosphate => D-Fructose 1,6-bisphosphate. ATP + D-Fructose 6-phosphate <=> ADP + D-Fructose 1,6-bisphosphate (R00756, EC 2.7.1.11). Catalysed by 6-phosphofructokinase 1: pfkmb (119886143), 119901704, pfkla (119904003), pfkma (119905512), pfkpa (119906765).
* D-Fructose 1,6-bisphosphate => D-Fructose 6-phosphate. D-Fructose 1,6-bisphosphate + H2O <=> D-Fructose 6-phosphate + Orthophosphate (R00762, EC 3.1.3.11). Catalysed by fructose-1,6-bisphosphatase I: fbp1a (119892122), fbp2 (119892264), fbp1b (119914498).
* D-Fructose 1,6-bisphosphate <=> D-Glyceraldehyde 3-phosphate. D-Fructose 1,6-bisphosphate <=> Glycerone phosphate + D-Glyceraldehyde 3-phosphate (R01068, EC 4.1.2.13). Catalysed by fructose-bisphosphate aldolase, class I: aldoca (119882261), 119888631, aldocb (119895577), aldoab (119915939), 119918448.
* D-Glyceraldehyde 3-phosphate <=> Glycerone phosphate (R01015, EC 5.3.1.1). Catalysed by triosephosphate isomerase (TIM): 119896329, tpi1b (119897420), 119907843.
* beta-D-Fructose 2,6-bisphosphate => D-Fructose 6-phosphate. beta-D-Fructose 2,6-bisphosphate + H2O <=> D-Fructose 6-phosphate + Orthophosphate (R00763, EC 3.1.3.46). Catalysed by 6-phosphofructo-2-kinase / fructose-2,6-biphosphatase 3: 119909758, pfkfb3 (119918542); fructose-2,6-bisphosphatase: tigara (119893581), tigarb (119918425); 6-phosphofructo-2-kinase / fructose-2,6-biphosphatase 1: 119905024, pfkfb1 (119905377); 6-phosphofructo-2-kinase / fructose-2,6-biphosphatase 2: pfkfb2b (119885649), 119906031; 6-phosphofructo-2-kinase / fructose-2,6-biphosphatase 4: pfkfb4a (119885656), pfkfb4b (119885766).
* D-Fructose => D-Fructose 1-phosphate. ATP + D-Fructose <=> ADP + D-Fructose 1-phosphate (R00866, EC 2.7.1.3). Catalysed by ketohexokinase: khk (119886740).
* D-Fructose 1-phosphate <=> Glycerone phosphate + D-Glyceraldehyde (R02568, EC 4.1.2.13). Catalysed by fructose-bisphosphate aldolase, class I: aldoca, 119888631, aldocb, aldoab, 119918448.
* D-Glyceraldehyde => D-Glyceraldehyde 3-phosphate. ATP + D-Glyceraldehyde <=> ADP + D-Glyceraldehyde 3-phosphate (R01059, EC 2.7.1.28). Catalysed by triose/dihydroxyacetone kinase / FAD-AMP lyase (cyclizing): tkfc (119913162).
* beta-D-Fructose 2,6-bisphosphate => beta-D-Fructose 6-phosphate. beta-D-Fructose 2,6-bisphosphate + H2O <=> beta-D-Fructose 6-phosphate + Orthophosphate (R02731, EC 3.1.3.46). Catalysed by 6-phosphofructo-2-kinase / fructose-2,6-biphosphatase 3: 119909758, pfkfb3; fructose-2,6-bisphosphatase: tigara, tigarb.
* D-Sorbitol <=> D-Fructose. D-Sorbitol + NAD+ <=> D-Fructose + NADH + H+ (R00875, EC 1.1.1.14). Catalysed by L-iditol 2-dehydrogenase: sord (119890199).
* D-Sorbitol <=> alpha-D-Glucose. D-Sorbitol + NADP+ <=> alpha-D-Glucose + NADPH + H+ (R01787, EC 1.1.1.21). Catalysed by aldehyde reductase: 119918239, akr1b1.2 (119918242), akr1b1.1 (119918243).
* alpha-D-Glucose <=> D-Fructose (R00878, EC 5.3.1.5). Catalysed by xylose isomerase: 119898055.
* L-Fucose => L-Fucose 1-phosphate. ATP + L-Fucose <=> ADP + L-Fucose 1-phosphate (R03161, EC 2.7.1.52). Catalysed by fucokinase: 119893164.
* L-Fucose 1-phosphate <=> GDP-L-fucose. GTP + L-Fucose 1-phosphate <=> Diphosphate + GDP-L-fucose (R01951, EC 2.7.7.30). Catalysed by fucose-1-phosphate guanylyltransferase: 119900832, 119900889.
* L-Fucose => L-Fucono-1,5-lactone. L-Fucose + NAD+ <=> L-Fucono-1,5-lactone + NADH + H+ (R08926, EC 1.1.1.122). Catalysed by D-threo-aldose 1-dehydrogenase: hsd17b14 (119894112).
* L-Fuconate => 2-Dehydro-3-deoxy-L-fuconate. L-Fuconate <=> 2-Dehydro-3-deoxy-L-fuconate + H2O (R03688, EC 4.2.1.68). Catalysed by L-fuconate dehydratase: enosf1 (119911170).
* alpha-L-Fucopyranose <=> beta-L-Fucopyranose (R10764, EC 5.1.3.29). Catalysed by L-fucose mutarotase: fuom (119917361).

Modules complete in this genome
* GDP-L-Fuc biosynthesis, GDP-Man => GDP-L-Fuc (M01016)
* GDP-Man biosynthesis, Man => GDP-Man (M01015)
* GDP-Man biosynthesis, Fru-6P => GDP-Man (M01000)
